L-lysine biosynthesis via DAP pathway in Mycobacterium basiliense

Class: Amino-acid biosynthesis. Proteins placed by automatic annotation (unreviewed entries).

Sub-pathway: (S)-tetrahydrodipicolinate from L-aspartate
Step 1 of 4: aspartate kinase (EC 2.7.2.4). Genes: ask (MB901379_04633, A0A3S4BHY2)
  L-aspartate + ATP = 4-phospho-L-aspartate + ADP [RHEA:23776]
Step 2 of 4: aspartate-semialdehyde dehydrogenase (EC 1.2.1.11). Genes: asd (MB901379_04632, A0A3S4DWP6)
  L-aspartate 4-semialdehyde + phosphate + NADP(+) = 4-phospho-L-aspartate + NADPH + H(+) [RHEA:24284]
Step 3 of 4: 4-hydroxy-tetrahydrodipicolinate synthase (EC 4.3.3.7). Genes: dapA (MB901379_01782, A0A447GCM2)
  L-aspartate 4-semialdehyde + pyruvate = (2S,4S)-4-hydroxy-2,3,4,5-tetrahydrodipicolinate + H2O + H(+) [RHEA:34171]
Step 4 of 4: 4-hydroxy-tetrahydrodipicolinate reductase (EC 1.17.1.8). Genes: dapB (MB901379_01759, A0A3S4FPZ6)
  (S)-2,3,4,5-tetrahydrodipicolinate + NADP(+) + H2O = (2S,4S)-4-hydroxy-2,3,4,5-tetrahydrodipicolinate + NADPH + H(+) [RHEA:35331]
  (S)-2,3,4,5-tetrahydrodipicolinate + NAD(+) + H2O = (2S,4S)-4-hydroxy-2,3,4,5-tetrahydrodipicolinate + NADH + H(+) [RHEA:35323]

Sub-pathway: LL-2,6-diaminopimelate from (S)-tetrahydrodipicolinate (succinylase route)
Step 1 of 3: 2,3,4,5-tetrahydropyridine-2,6-dicarboxylate N-succinyltransferase (EC 2.3.1.117). Genes: dapD (MB901379_03699, A0A447GHX5)
  (S)-2,3,4,5-tetrahydrodipicolinate + succinyl-CoA + H2O = (S)-2-succinylamino-6-oxoheptanedioate + CoA [RHEA:17325]
Step 3 of 3: succinyl-diaminopimelate desuccinylase (EC 3.5.1.18). Genes: argE (MB901379_01122, A0A3S4BG93)
  N-succinyl-(2S,6S)-2,6-diaminopimelate + H2O = (2S,6S)-2,6-diaminopimelate + succinate [RHEA:22608]

Sub-pathway: DL-2,6-diaminopimelate from LL-2,6-diaminopimelate
Step 1 of 1: diaminopimelate epimerase (EC 5.1.1.7). Genes: dapF (MB901379_01807, A0A3S4FM10)
  (2S,6S)-2,6-diaminopimelate = meso-2,6-diaminopimelate [RHEA:15393]

Sub-pathway: L-lysine from DL-2,6-diaminopimelate
Step 1 of 1: diaminopimelate decarboxylase (EC 4.1.1.20). Genes: lysA (MB901379_03571, A0A447GHL5)
  meso-2,6-diaminopimelate + H(+) = L-lysine + CO2 [RHEA:15101]
